One subsystem of Lelliottia_amnigena_S16_bc16_testmultiplegenomes (TheMEMOLab/SalmonMicrobialGenomeAtlas_SMGA), a genome-scale metabolic model of Lelliottia amnigena: 36 reactions and 40 genes.

reaction | equation | compartment | EC | gene rule | PMID
5-deoxyadenosine nuclosidase | 5-Deoxyadenosine + H2O -> 5-deoxyribose + Adenine | cytosol | - | - | -
acetylglutamate kinase | N-acetyl-L-glutamate(2-) + ATP -> N-acetyl-L-gamma-glutamyl phosphate(3-) + ADP | cytosol | 2.7.2.8 | Lelliottia_amnigena_S16_bc16__testmultiplegenomes.RAST.CDS.2541 | -
Trans-aconitate methyltransferase | trans-Aconitate + S-Adenosyl-L-methionine -> E-3-carboxy-2-pentenedioate 6-methyl ester + S-Adenosyl-L-homocysteine | cytosol | 2.1.1.144 | Lelliottia_amnigena_S16_bc16__testmultiplegenomes.RAST.CDS.35 | -
acetylornithine transaminase | N(2)-acetyl-L-ornithine + 2-Oxoglutarate <-> 2-acetamido-5-oxopentanoate + L-glutamate | cytosol | 2.6.1.11 | Lelliottia_amnigena_S16_bc16__testmultiplegenomes.RAST.CDS.2816 | -
glutamate 5-kinase | ATP + L-glutamate -> ADP + L-Glutamate 5-phosphate | cytosol | 2.7.2.11 | Lelliottia_amnigena_S16_bc16__testmultiplegenomes.RAST.CDS.1531 | -
Glutamate-5-semialdehyde dehydrogenase, reversible | L-Glutamate 5-phosphate + H+ + NADPH <-> L-Glutamate 5-semialdehyde + NADP+ + phosphate | cytosol | - | Lelliottia_amnigena_S16_bc16__testmultiplegenomes.RAST.CDS.1530 | -
Adenosylmethionine Decarboxylase | S-Adenosyl-L-methionine + H+ -> S-Adenosylmethioninamine + CO2 | cytosol | 4.1.1.50 | Lelliottia_amnigena_S16_bc16__testmultiplegenomes.RAST.CDS.1641 | -
allophanate hydrolase | Allophanate + H2O + 3 H+ -> 2 CO2 + 2 Ammonium | cytosol | 3.5.1.54 | Lelliottia_amnigena_S16_bc16__testmultiplegenomes.RAST.CDS.1105 and Lelliottia_amnigena_S16_bc16__testmultiplegenomes.RAST.CDS.1106 | -
amidase | 4-Guanidinobutanamide + H2O -> 4-Guanidinobutanoate + Ammonium | cytosol | 3.5.1.4 | Lelliottia_amnigena_S16_bc16__testmultiplegenomes.RAST.CDS.1169 or Lelliottia_amnigena_S16_bc16__testmultiplegenomes.RAST.CDS.1170 or Lelliottia_amnigena_S16_bc16__testmultiplegenomes.RAST.CDS.1546 | -
amidase | H2O + 2-Phenylacetamide -> Ammonium + phenylacetate | cytosol | 3.5.1.11, 3.5.1.4 | Lelliottia_amnigena_S16_bc16__testmultiplegenomes.RAST.CDS.1546 or Lelliottia_amnigena_S16_bc16__testmultiplegenomes.RAST.CDS.1170 or Lelliottia_amnigena_S16_bc16__testmultiplegenomes.RAST.CDS.1169 | -
amidase | Acetamide + H2O -> Acetate + Ammonium | cytosol | 3.5.1.4 | Lelliottia_amnigena_S16_bc16__testmultiplegenomes.RAST.CDS.1169 or Lelliottia_amnigena_S16_bc16__testmultiplegenomes.RAST.CDS.1170 or Lelliottia_amnigena_S16_bc16__testmultiplegenomes.RAST.CDS.1546 | -
amidase | Acrylamide + H2O -> acrylate + Ammonium | cytosol | 3.5.1.4 | Lelliottia_amnigena_S16_bc16__testmultiplegenomes.RAST.CDS.1170 or Lelliottia_amnigena_S16_bc16__testmultiplegenomes.RAST.CDS.1546 or Lelliottia_amnigena_S16_bc16__testmultiplegenomes.RAST.CDS.1169 | -
Arginine deiminase | L-arginine + H2O -> L-citrulline + Ammonium | cytosol | - | Lelliottia_amnigena_S16_bc16__testmultiplegenomes.RAST.CDS.1884 | -
arginine decarboxylase | L-arginine + H+ -> agmatinium(2+) + CO2 | cytosol | 4.1.1.19 | Lelliottia_amnigena_S16_bc16__testmultiplegenomes.RAST.CDS.3301 | -
agmatinase | agmatinium(2+) + H2O -> Putrescine + Urea | cytosol | 3.5.3.11 | Lelliottia_amnigena_S16_bc16__testmultiplegenomes.RAST.CDS.3302 | -
Putrescine Transaminase | 2-Oxoglutarate + Putrescine -> 4-Aminobutanal + L-glutamate | cytosol | 2.6.1.29, 2.6.1.82 | Lelliottia_amnigena_S16_bc16__testmultiplegenomes.RAST.CDS.3105 | -
urease | H2O + 2 H+ + Urea -> CO2 + 2 Ammonium | cytosol | 3.5.1.5 | (Lelliottia_amnigena_S16_bc16__testmultiplegenomes.RAST.CDS.3130 and Lelliottia_amnigena_S16_bc16__testmultiplegenomes.RAST.CDS.3137 and (Lelliottia_amnigena_S16_bc16__testmultiplegenomes.RAST.CDS.3133 or Lelliottia_amnigena_S16_bc16__testmultiplegenomes.RAST.CDS.3132) and Lelliottia_amnigena_S16_bc16__testmultiplegenomes.RAST.CDS.3131) or (Lelliottia_amnigena_S16_bc16__testmultiplegenomes.RAST.CDS.3136 and Lelliottia_amnigena_S16_bc16__testmultiplegenomes.RAST.CDS.3135 and Lelliottia_amnigena_S16_bc16__testmultiplegenomes.RAST.CDS.3134) | -
Arginine succinyltransferase | L-arginine + Succinyl-CoA -> CoA + H+ + N2-Succinyl-L-arginine | cytosol | 2.3.1.109 | Lelliottia_amnigena_S16_bc16__testmultiplegenomes.RAST.CDS.557 | -
Succinylarginine dihydrolase | 2 H2O + 2 H+ + N2-Succinyl-L-arginine -> CO2 + 2 Ammonium + N2-Succinyl-L-ornithine | cytosol | 3.5.3.23 | Lelliottia_amnigena_S16_bc16__testmultiplegenomes.RAST.CDS.555 | -
Succinylornithine transaminase | 2-Oxoglutarate + N2-Succinyl-L-ornithine -> L-glutamate + N2-Succinyl-L-glutamate 5-semialdehyde | cytosol | 2.6.1.81 | Lelliottia_amnigena_S16_bc16__testmultiplegenomes.RAST.CDS.559 or Lelliottia_amnigena_S16_bc16__testmultiplegenomes.RAST.CDS.558 | -
Succinylglutamic semialdehyde dehydrogenase | H2O + NAD+ + N2-Succinyl-L-glutamate 5-semialdehyde -> 2 H+ + NADH + N2-Succinyl-L-glutamate | cytosol | 1.2.1.71 | Lelliottia_amnigena_S16_bc16__testmultiplegenomes.RAST.CDS.556 | -
Succinylglutamate desuccinylase | H2O + N2-Succinyl-L-glutamate -> L-glutamate + Succinate | cytosol | 3.5.1.96 | Lelliottia_amnigena_S16_bc16__testmultiplegenomes.RAST.CDS.554 | -
Carbamate kinase | ATP + CO2 + Ammonium <-> ADP + Carbamoyl phosphate + 2 H+ | cytosol | 2.7.2.2 | Lelliottia_amnigena_S16_bc16__testmultiplegenomes.RAST.CDS.1885 | -
Creatinine iminohydrolase | creatinine + H2O + H+ <-> N-Methylhydantoin + Ammonium | cytosol | - | Lelliottia_amnigena_S16_bc16__testmultiplegenomes.RAST.CDS.2809 | -
2-dehydro-3-deoxy-phosphogluconate aldolase | 4-hydroxy-2-oxoglutarate(2-) <-> glyoxylate + Pyruvate | cytosol | 4.1.3.16, 4.1.3.42 | Lelliottia_amnigena_S16_bc16__testmultiplegenomes.RAST.CDS.4459 and Lelliottia_amnigena_S16_bc16__testmultiplegenomes.RAST.CDS.4459 | -
methylthioadenosine nucleosidase | 5-Methylthioadenosine + H2O -> 5-Methylthio-D-ribose + Adenine | cytosol | 3.2.2.16, 3.2.2.9 | Lelliottia_amnigena_S16_bc16__testmultiplegenomes.RAST.CDS.1608 and Lelliottia_amnigena_S16_bc16__testmultiplegenomes.RAST.CDS.1608 | -
5-methylthioribose kinase | 5-Methylthio-D-ribose + ATP -> 5-Methylthio-5-deoxy-D-ribose 1-phosphate + ADP + H+ | cytosol | 2.7.1.100 | Lelliottia_amnigena_S16_bc16__testmultiplegenomes.RAST.CDS.1206 | -
5-Methylthioribose-1-Phosphate Isomerase | 5-Methylthio-5-deoxy-D-ribose 1-phosphate <-> 5-Methylthio-5-deoxy-D-ribulose 1-phosphate | cytosol | 5.3.1.23 | Lelliottia_amnigena_S16_bc16__testmultiplegenomes.RAST.CDS.1205 | -
5-Methylthio-5-Deoxy-D-Ribulose 1-Phosphate Dehydratase | 5-Methylthio-5-deoxy-D-ribulose 1-phosphate -> 2,3-diketo-5-methylthio-1-phosphopentane + H2O | cytosol | 4.2.1.109 | Lelliottia_amnigena_S16_bc16__testmultiplegenomes.RAST.CDS.1200 | -
L-ProlineNADP+ 5-oxidoreductase | NADP+ + L-proline <-> 1-Pyrroline-5-carboxylate + 2 H+ + NADPH | cytosol | - | Lelliottia_amnigena_S16_bc16__testmultiplegenomes.RAST.CDS.1489 | -
L-ProlineNAD+ 5-Oxidoreductase | NAD+ + L-proline -> 1-Pyrroline-5-carboxylate + 2 H+ + NADH | cytosol | 1.5.1.2, 1.5.99.8 | Lelliottia_amnigena_S16_bc16__testmultiplegenomes.RAST.CDS.1489 | -
Proline Dehydrogenase | FAD + L-proline -> 1-Pyrroline-5-carboxylate + FADH2 + H+ | cytosol | 1.5.-.-, 1.5.99.8 | Lelliottia_amnigena_S16_bc16__testmultiplegenomes.RAST.CDS.750 | -
Glutathionylspermidine amidase | Glutathionylspermidine + H2O -> Reduced glutathione + Spermidine | cytosol | 3.5.1.-, 3.5.1.78 | Lelliottia_amnigena_S16_bc16__testmultiplegenomes.RAST.CDS.3215 | -
Glutathionylspermidine synthetase | ATP + Reduced glutathione + Spermidine -> ADP + Glutathionylspermidine + H+ + phosphate | cytosol | 6.3.1.8, 6.3.1.9 | Lelliottia_amnigena_S16_bc16__testmultiplegenomes.RAST.CDS.3215 | -
Spermidine acetyltransferase | Acetyl-CoA + Spermidine -> N(1)-acetylspermidinium(2+) + CoA + H+ | cytosol | 2.3.1.57 | Lelliottia_amnigena_S16_bc16__testmultiplegenomes.RAST.CDS.162 | -
Spermidine acetyltransferase (N8) | Acetyl-CoA + Spermidine -> CoA + H+ + N(8)-acetylspermidinium(2+) | cytosol | 2.3.1.57, 2.6.1.29 | Lelliottia_amnigena_S16_bc16__testmultiplegenomes.RAST.CDS.162 | -

Genes: Lelliottia_amnigena_S16_bc16__testmultiplegenomes.RAST.CDS.2541, Lelliottia_amnigena_S16_bc16__testmultiplegenomes.RAST.CDS.35, Lelliottia_amnigena_S16_bc16__testmultiplegenomes.RAST.CDS.2816, Lelliottia_amnigena_S16_bc16__testmultiplegenomes.RAST.CDS.1641, Lelliottia_amnigena_S16_bc16__testmultiplegenomes.RAST.CDS.3302, Lelliottia_amnigena_S16_bc16__testmultiplegenomes.RAST.CDS.1105, Lelliottia_amnigena_S16_bc16__testmultiplegenomes.RAST.CDS.1106, Lelliottia_amnigena_S16_bc16__testmultiplegenomes.RAST.CDS.1169, Lelliottia_amnigena_S16_bc16__testmultiplegenomes.RAST.CDS.1170, Lelliottia_amnigena_S16_bc16__testmultiplegenomes.RAST.CDS.1546, Lelliottia_amnigena_S16_bc16__testmultiplegenomes.RAST.CDS.1884, Lelliottia_amnigena_S16_bc16__testmultiplegenomes.RAST.CDS.3301, Lelliottia_amnigena_S16_bc16__testmultiplegenomes.RAST.CDS.557, Lelliottia_amnigena_S16_bc16__testmultiplegenomes.RAST.CDS.1885, Lelliottia_amnigena_S16_bc16__testmultiplegenomes.RAST.CDS.2809, Lelliottia_amnigena_S16_bc16__testmultiplegenomes.RAST.CDS.4459, Lelliottia_amnigena_S16_bc16__testmultiplegenomes.RAST.CDS.1530, Lelliottia_amnigena_S16_bc16__testmultiplegenomes.RAST.CDS.1531, Lelliottia_amnigena_S16_bc16__testmultiplegenomes.RAST.CDS.3215, Lelliottia_amnigena_S16_bc16__testmultiplegenomes.RAST.CDS.1200, Lelliottia_amnigena_S16_bc16__testmultiplegenomes.RAST.CDS.1608, Lelliottia_amnigena_S16_bc16__testmultiplegenomes.RAST.CDS.1205, Lelliottia_amnigena_S16_bc16__testmultiplegenomes.RAST.CDS.1206, Lelliottia_amnigena_S16_bc16__testmultiplegenomes.RAST.CDS.1489, Lelliottia_amnigena_S16_bc16__testmultiplegenomes.RAST.CDS.750, Lelliottia_amnigena_S16_bc16__testmultiplegenomes.RAST.CDS.3105, Lelliottia_amnigena_S16_bc16__testmultiplegenomes.RAST.CDS.555, Lelliottia_amnigena_S16_bc16__testmultiplegenomes.RAST.CDS.554, Lelliottia_amnigena_S16_bc16__testmultiplegenomes.RAST.CDS.556, Lelliottia_amnigena_S16_bc16__testmultiplegenomes.RAST.CDS.559, Lelliottia_amnigena_S16_bc16__testmultiplegenomes.RAST.CDS.558, Lelliottia_amnigena_S16_bc16__testmultiplegenomes.RAST.CDS.162, Lelliottia_amnigena_S16_bc16__testmultiplegenomes.RAST.CDS.3130, Lelliottia_amnigena_S16_bc16__testmultiplegenomes.RAST.CDS.3137, Lelliottia_amnigena_S16_bc16__testmultiplegenomes.RAST.CDS.3133, Lelliottia_amnigena_S16_bc16__testmultiplegenomes.RAST.CDS.3132, Lelliottia_amnigena_S16_bc16__testmultiplegenomes.RAST.CDS.3131, Lelliottia_amnigena_S16_bc16__testmultiplegenomes.RAST.CDS.3136, Lelliottia_amnigena_S16_bc16__testmultiplegenomes.RAST.CDS.3135, Lelliottia_amnigena_S16_bc16__testmultiplegenomes.RAST.CDS.3134

Subsystem: Arginine and proline metabolism